# Sulfur relay system - Streptomyces nigrescens
KEGG pathway snig04122
Organism: Streptomyces nigrescens (Prokaryotes > Bacteria > Actinomycetota > Streptomyces)
Genes are placed on KEGG's reference pathway by orthology. The organism may not use every step.
Class: Genetic Information Processing > Folding, sorting and degradation

## Interactions and regulation (reference wiring, genes placed by orthology)
* Key: -> activation, -| inhibition, => induced expression, =| repressed expression, --- binding, -+- dissociation, ..> indirect effect, -/- lost interaction, ... state change.
* HEK616_55910 [iscS]/HEK616_13430 [iscS] -> HEK616_52190 [TST]/HEK616_64420 [TST]
* HEK616_04600 [moaD]/HEK616_63600 [moaD]/HEK616_64390 [moaD] --- HEK616_58790 [moeZR]
* HEK616_04600 [moaD]/HEK616_63600 [moaD]/HEK616_64390 [moaD] -> HEK616_58560 [MOCS2B]
* HEK616_55910 [iscS]/HEK616_13430 [iscS] -> HEK616_58790 [moeZR]

## Genes
* HEK616_55910: cysteine desulfurase [K04487; EC 2.8.1.7]
* HEK616_13430: aminotransferase [K04487; EC 2.8.1.7]
* HEK616_52190: sulfurtransferase [K01011; EC 2.8.1.1, 2.8.1.2]
* HEK616_64420: sulfurtransferase [K01011; EC 2.8.1.1, 2.8.1.2]
* mnmA (HEK616_55890): tRNA-specific 2-thiouridylase MnmA [K00566; EC 2.8.1.13]
* HEK616_58560: molybdopterin biosynthesis protein MoeE [K03635; EC 2.8.1.12]
* moaA (HEK616_16620): GTP 3',8-cyclase [K03639; EC 4.1.99.22]
* HEK616_04600: molybdopterin synthase sulfur carrier subunit [K03636]
* HEK616_63600: molybdopterin synthase sulfur carrier subunit [K03636]
* HEK616_64390: thiamine biosynthesis protein ThiS [K03636]
* HEK616_58790: adenylyltransferase/sulfurtransferase MoeZ [K21147; EC 2.7.7.80, 2.7.7.-, 2.8.1.11, 2.8.1.-]
* moaC (HEK616_01340): cyclic pyranopterin monophosphate synthase accessory protein [K03637; EC 4.6.1.17]
* HEK616_13880: thiamine biosynthesis protein ThiS [K03154]
* HEK616_04610: cysteine synthase [K21148; EC 2.5.1.113]
* HEK616_04580: peptidase [K21140; EC 3.13.1.6]
